# Protein translocation > nucleus > nucleocytoplasmic transport > nuclear pore complex (NPC) > outer ring > scaffold nucleoporin (NUP160)

Organism: Quercus lobata
Source: MapMan bin assignment (PLAZA 5.0)

Genes assigned to this bin (1):
- QL10p065261

Identifier: 23.5.1.1.1.1
Parent bin: Protein translocation > nucleus > nucleocytoplasmic transport > nuclear pore complex (NPC) > outer ring
